Organism: Asparagus officinalis
Source: MapMan bin assignment (PLAZA 5.0)

Genes assigned to this bin (1):
- evm.TU.AsparagusV1_09.460.V1.1

MapMan bin: Protein modification > tyrosine sulfation > tyrosyl protein sulfotransferase
Identifier: 18.6.1
Parent bin: Protein modification > tyrosine sulfation
